Organism: Rattus norvegicus

Ligands in cell-cell communication lists:
Tnfsf15 (Tumor necrosis factor ligand superfamily member 15): listed by ConnectomeDB2025; inferred from the human pair; PMID 11911831

Receptor: Tnfrsf25